# Sobic.008G083200 targets

Organism: Sorghum bicolor
Source: PlantRegMap
Method: promoter motif matches that lie in conserved elements or pass the FunTFBS conservation filter

Targets with a functional binding site (FunTFBS) (41):
Sobic.002G380400, Sobic.006G062500, Sobic.008G187500, Sobic.005G064700, Sobic.006G260500, Sobic.008G062700, Sobic.002G091300, Sobic.010G030600, Sobic.001G481900, Sobic.003G367100, Sobic.007G223500, Sobic.001G079300, Sobic.003G026900, Sobic.004G351200, Sobic.003G108100, Sobic.003G276400, Sobic.010G150100, Sobic.004G233900, Sobic.001G320700, Sobic.001G435400, Sobic.009G113700, Sobic.001G104100, Sobic.002G116000, Sobic.003G258100, Sobic.003G322900,
Sobic.007G026700, Sobic.001G386200, Sobic.003G134400, Sobic.003G276300, Sobic.002G330000, Sobic.007G157600, Sobic.004G263500, Sobic.002G338100, Sobic.004G300300, Sobic.010G241000, Sobic.003G098800, Sobic.010G174500, Sobic.003G157300, Sobic.009G240300, Sobic.005G074400, Sobic.008G172700

Targets with a motif in a conserved element (226):
Sobic.004G203600, Sobic.001G056800, Sobic.006G095200, Sobic.009G025500, Sobic.001G092600, Sobic.004G063100, Sobic.010G194900, Sobic.006G051100, Sobic.009G201500, Sobic.006G274800, Sobic.010G222900, Sobic.006G248000, Sobic.001G415200, Sobic.001G405800, Sobic.006G129000, Sobic.004G024600, Sobic.001G118900, Sobic.008G058100, Sobic.002G170100, Sobic.009G165200, Sobic.009G070033, Sobic.008G164700, Sobic.002G115500, Sobic.003G353100, Sobic.004G340500,
Sobic.005G021000, Sobic.006G058600, Sobic.006G115800, Sobic.005G101400, Sobic.006G205900, Sobic.010G238100, Sobic.001G541500, Sobic.003G296600, Sobic.004G060400, Sobic.002G338000, Sobic.003G095900, Sobic.002G291700, Sobic.005G041450, Sobic.003G209900, Sobic.001G452500, Sobic.004G285700, Sobic.008G040600, Sobic.001G020200, Sobic.010G158766, Sobic.005G166100, Sobic.009G130900, Sobic.009G120100, Sobic.008G118200, Sobic.005G044400, Sobic.006G047000,
Sobic.009G229700, Sobic.004G092700, Sobic.001G088000, Sobic.006G256100, Sobic.007G157900, Sobic.001G346500, Sobic.006G029550, Sobic.006G140700, Sobic.006G263800, Sobic.001G063100, Sobic.006G029700, Sobic.003G292200, Sobic.004G151300, Sobic.008G035900, Sobic.010G123500, Sobic.006G274700, Sobic.010G247600, Sobic.004G062500, Sobic.001G093300, Sobic.005G121200, Sobic.003G264800, Sobic.004G337600, Sobic.009G052800, Sobic.010G264450, Sobic.002G051100,
Sobic.006G224500, Sobic.001G528300, Sobic.009G130700, Sobic.006G200000, Sobic.002G214400, Sobic.006G173200, Sobic.010G132300, Sobic.001G481400, Sobic.001G110000, Sobic.009G250400, Sobic.009G207300, Sobic.001G179680, Sobic.006G133300, Sobic.003G341100, Sobic.001G017900, Sobic.006G002300, Sobic.006G063900, Sobic.007G078200, Sobic.010G218200, Sobic.002G379866, Sobic.003G327600, Sobic.009G054900, Sobic.006G067600, Sobic.003G274500, Sobic.003G289900,
Sobic.003G374850, Sobic.004G352301, Sobic.003G310800, Sobic.001G205900, Sobic.007G208600, Sobic.001G313200, Sobic.001G509700, Sobic.003G398200, Sobic.008G125700, Sobic.004G191700, Sobic.004G018500, Sobic.001G382100, Sobic.002G198100, Sobic.002G403000, Sobic.004G234200, Sobic.006G107400, Sobic.004G193400, Sobic.004G248700, Sobic.001G454100, Sobic.003G049500, Sobic.003G004500, Sobic.002G219400, Sobic.004G058000, Sobic.007G136900, Sobic.009G201600,
Sobic.003G435800, Sobic.007G171500, Sobic.009G182200, Sobic.009G134000, Sobic.004G352200, Sobic.006G196700, Sobic.007G033800, Sobic.010G054600, Sobic.004G238500, Sobic.004G116300, Sobic.009G219100, Sobic.002G370500, Sobic.002G329900, Sobic.002G117500, Sobic.003G185900, Sobic.003G330100, Sobic.001G286700, Sobic.009G046200, Sobic.001G485400, Sobic.004G255600, Sobic.004G300400, Sobic.001G421500, Sobic.007G132900, Sobic.003G299800, Sobic.002G314300,
Sobic.007G173700, Sobic.009G076500, Sobic.009G135550, Sobic.005G055400, Sobic.003G105900, Sobic.002G393950, Sobic.006G218700, Sobic.003G265800, Sobic.001G388800, Sobic.009G229600, Sobic.004G005000, Sobic.002G180000, Sobic.010G083700, Sobic.003G297100, Sobic.003G345000, Sobic.010G262466, Sobic.007G157500, Sobic.009G207200, Sobic.007G131800, Sobic.004G269500, Sobic.007G171600, Sobic.006G191800, Sobic.007G051700, Sobic.004G270600, Sobic.002G367900,
Sobic.005G167800, Sobic.004G282966, Sobic.010G262500, Sobic.004G039500, Sobic.003G277300, Sobic.004G172700, Sobic.007G161500, Sobic.010G047700, Sobic.002G383700, Sobic.002G081300, Sobic.009G034600, Sobic.004G253900, Sobic.008G116100, Sobic.001G408200, Sobic.001G294400, Sobic.003G054900, Sobic.002G383300, Sobic.004G041500, Sobic.006G057200, Sobic.009G024400, Sobic.003G269800, Sobic.004G275000, Sobic.009G046600, Sobic.002G056900, Sobic.002G033900,
Sobic.002G268100, Sobic.006G265800, Sobic.001G529400, Sobic.001G056100, Sobic.010G060600, Sobic.001G393500, Sobic.001G193000, Sobic.002G002500, Sobic.010G273800, Sobic.K029400, Sobic.003G249400, Sobic.010G264200, Sobic.006G097800, Sobic.003G121300, Sobic.003G021700, Sobic.004G193350, Sobic.007G189800, Sobic.009G076600, Sobic.003G426900, Sobic.009G249200, Sobic.007G018900, Sobic.004G114600, Sobic.005G166300, Sobic.006G034300, Sobic.003G106000,
Sobic.002G143700
